One subsystem of EMBL GEMs Patulibacter americanus DSM 16676, a genome-scale metabolic model of Patulibacter americanus DSM 16676: 4 reactions and 3 genes.
The model file names no subsystems; reactions are grouped by the subsystem or pathway that their identifiers have in BiGG, VMH, KEGG or MetaCyc, so a group may be only a fragment of its pathway.

- DAMP + DATP <=> 2 DADP in the cytosol. Adenylate kinase (d form), encoded by WP_033206563.1.
- CMP + CTP <=> 2 CDP in the cytosol. Adenylate kinase, encoded by WP_033206563.1.
- CTP + DCMP <=> CDP + DCDP in the cytosol. Adenylate kinase, encoded by WP_033206563.1.
- ATP + H+ + Sulfate => Adenosine 5'-phosphosulfate + Diphosphate in the cytosol. Sulfate adenylyltransferase (EC 2.7.7.4), encoded by WP_022929898.1 and WP_022929899.1.

Genes: WP_033206563.1, WP_022929898.1, WP_022929899.1

Subsystem: Nucleotides